Organism: Geobacter metallireducens GS-15, genome GCF_000012925.1 (Thermodesulfobacteriota); 3 of 3 orthologous groups of one pathway present.

- LipA, Lipoate synthase (COG0320; EC 2.8.1.8): GMET_RS15785 (WP_004513866.1, 283 aa)
  [[Fe-S] cluster scaffold protein carrying a second [4Fe-4S](2+) cluster] + N(6)-octanoyl-L-lysyl-[protein] + 2 oxidized [2Fe-2S]-[ferredoxin] + 2 S-adenosyl-L-methionine + 4 H(+) = [[Fe-S] cluster scaffold protein] + N(6)-[(R)-dihydrolipoyl]-L-lysyl-[protein] + 4 Fe(3+) + 2 hydrogen sulfide + 2 5'-deoxyadenosine + 2 L-methionine + 2 reduced [2Fe-2S]-[ferredoxin]
- LipB, Lipoate-protein ligase B (COG0321; EC 2.3.1.181): GMET_RS13770 (WP_004511712.1, 213 aa)
  octanoyl-[ACP] + L-lysyl-[protein] = N(6)-octanoyl-L-lysyl-[protein] + holo-[ACP] + H(+)
- LplA, Lipoate-protein ligase A (COG0095; EC 6.3.1.20): GMET_RS15790 (WP_004513867.1, 280 aa)
  L-lysyl-[lipoyl-carrier protein] + (R)-lipoate + ATP = N(6)-[(R)-lipoyl]-L-lysyl-[lipoyl-carrier protein] + AMP + diphosphate + H(+)

Pathway or system: Lipoate biosynthesis.
